Organism: Zea mays
Source: MapMan bin assignment (MapMan store resource 537)

Genes assigned to this bin (5):
- LOC103647110 (BTB/POZ domain and ankyrin repeat-containing protein NH5.1)
- LOC103640657 (BTB/POZ domain and ankyrin repeat-containing protein NH5.2)
- LOC100272726 (uncharacterized LOC100272726)
- LOC109946079 (BTB/POZ domain and ankyrin repeat-containing protein NH5.2)
- LOC103650745 (BTB/POZ domain and ankyrin repeat-containing protein NPR5)

MapMan bin: RNA biosynthesis > transcriptional regulation > bZIP  transcription factor superfamily > TGA transcription factor activity > transcriptional co-activator (BOP)
Identifier: 15.5.4.4.2
Parent bin: RNA biosynthesis > transcriptional regulation > bZIP  transcription factor superfamily > TGA transcription factor activity
